UMP biosynthesis via de novo pathway in Allofranklinella schreckenbergeri

Class: Pyrimidine metabolism. Proteins placed by automatic annotation (unreviewed entries).

Sub-pathway: (S)-dihydroorotate from bicarbonate
Step 1 of 3: carbamoyl-phosphate synthase (glutamine-hydrolyzing) (EC 6.3.5.5); glutaminase (EC 3.5.1.2). Genes: carA (EBQ25_10530, A0A3M6Q0Q9)
  hydrogencarbonate + L-glutamine + 2 ATP + H2O = carbamoyl phosphate + L-glutamate + 2 ADP + phosphate + 2 H(+) [RHEA:18633]
  L-glutamine + H2O = L-glutamate + NH4(+) [RHEA:15889]
Step 1 of 3: carbamoyl-phosphate synthase (glutamine-hydrolyzing) (EC 6.3.5.5); carbamoyl-phosphate synthase (ammonia) (EC 6.3.4.16). Genes: carB (EBQ25_10520, A0A3M6Q272)
  hydrogencarbonate + L-glutamine + 2 ATP + H2O = carbamoyl phosphate + L-glutamate + 2 ADP + phosphate + 2 H(+) [RHEA:18633]
  hydrogencarbonate + NH4(+) + 2 ATP = carbamoyl phosphate + 2 ADP + phosphate + 2 H(+) [RHEA:18029]
Step 2 of 3: aspartate carbamoyltransferase (EC 2.1.3.2). Genes: pyrB (EBQ25_10980, A0A3M6Q0A3)
  carbamoyl phosphate + L-aspartate = N-carbamoyl-L-aspartate + phosphate + H(+) [RHEA:20013]
Step 3 of 3: dihydroorotase (EC 3.5.2.3). Genes: pyrC (EBQ25_10940, A0A3M6Q2N2)
  (S)-dihydroorotate + H2O = N-carbamoyl-L-aspartate + H(+) [RHEA:24296]

Sub-pathway: orotate from (S)-dihydroorotate (quinone route)
Step 1 of 1: dihydroorotate dehydrogenase (quinone) (EC 1.3.5.2). Genes: pyrD (EBQ25_00870, A0A3M6QIB6)
  (S)-dihydroorotate + a quinone = orotate + a quinol [RHEA:30187]

Sub-pathway: UMP from orotate
Step 1 of 2: orotate phosphoribosyltransferase (EC 2.4.2.10). Genes: pyrE (EBQ25_05990, A0A3M6QBH7)
  orotidine 5'-phosphate + diphosphate = orotate + 5-phospho-alpha-D-ribose 1-diphosphate [RHEA:10380]
Step 2 of 2: orotidine-5'-phosphate decarboxylase (EC 4.1.1.23). Genes: pyrF (EBQ25_01120, A0A3M6QIC6)
  orotidine 5'-phosphate + H(+) = UMP + CO2 [RHEA:11596]
